Glycosylphosphatidylinositol-anchor biosynthesis in Xiphorhynchus elegans

Class: Glycolipid biosynthesis. Proteins placed by automatic annotation (unreviewed entries).

Member: phosphatidylinositol N-acetylglucosaminyltransferase (EC 2.4.1.198). Genes: Piga (XIPELE_R03712, A0A7L3PBL4)
  a 1,2-diacyl-sn-glycero-3-phospho-(1D-myo-inositol) + UDP-N-acetyl-alpha-D-glucosamine = a 6-(N-acetyl-alpha-D-glucosaminyl)-1-(1,2-diacyl-sn-glycero-3-phospho)-1D-myo-inositol + UDP + H(+) [RHEA:14789]
Other members. Genes: Pigh (XIPELE_R07185, A0A7L3P139), Pigm (XIPELE_R04718, A0A7L3P543), Pigx (XIPELE_R09162, A0A7L3P630), Pigv (XIPELE_R07399, A0A7L3P843), Pigu (XIPELE_R05216, A0A7L3P929), Pigc (XIPELE_R05407, A0A7L3PAQ0), Pigk (XIPELE_R10902, A0A7L3PEX0), Pigf (XIPELE_R06837, A0A7L3PFG1), Pigw (XIPELE_R07853, A0A7L3PJ92), Pigp (XIPELE_R02736, A0A7L3PTN8), Pigs (XIPELE_R10442, A0A7L3PUU4), Pigl (XIPELE_R13636, A0A7L3PVH6), Pign (XIPELE_R02625, A0A7L3PYK4)
